A pathway in Mus musculus.

Steps of the pathway (the order is not curated; it follows the arrows of the diagram):
1. Angpt4 -> Tek
2. Tek is linked to Grb14 {P}
3. Tek is linked to Grb2 {P}
4. Tek -> (Dok2, Crk)
5. Tek is linked to (Tnip1, Tnip3, Tnip2)
6. Tek -> (Pik3ca, Pik3r1)
7. Tek is linked to Ptpn11 {P}
8. Tek is linked to Grb7
9. Tek -> (Stat5a, Stat5b) (dashed line)
10. (Dok2, Crk) is linked to Rasa1
11. Rasa1 -| (Hras, Nras, Kras)
12. (Tnip1, Tnip3, Tnip2) -| Ikbkb:Chuk:Ikbkg complex
13. Ikbkb:Chuk:Ikbkg complex -> Nfkbia
14. Ptpn11 {P} -> Ptk2
15. Ptk2 catalyses [Cell migration, survival and cell-cell interaction]
16. [Cell migration, survival and cell-cell interaction] catalyses [Angiogenesis]
17. Grb7 -> Ptk2
18. (Stat5a, Stat5b) catalyses [Cell migration, survival and cell-cell interaction]
19. Angpt1 -> Tek
20. Angptl1 -| Tek
21. Angpt2 -| Tek
22. Angpt2 -> Tie1
23. PIP2 -> PIP3 (catalysed by (Pik3ca, Pik3r1))
24. PIP3 -> Akt1
25. Akt1 -> Birc5
26. Akt1 -> (Nos1, Nos2)
27. Akt1 -> Casp9
28. Akt1 -> Bad
29. Akt1 -| Foxo1 [nucleus]
30. Birc5 catalyses [Cell migration, survival and cell-cell interaction]
31. (Nos1, Nos2) catalyses [Cell migration, survival and cell-cell interaction]
32. Casp9 catalyses [Cell migration, survival and cell-cell interaction]
33. Bad catalyses [Cell migration, survival and cell-cell interaction]
34. Foxo1 [nucleus] catalyses [Cell migration, survival and cell-cell interaction]
35. Sos1 is linked to Grb2 {P}
36. Sos1 -> (Hras, Nras, Kras)
37. Sos1 is linked to Nck1 {P}
38. Nck1 {P} -> (Hras, Nras, Kras) (dashed line)
39. Nck1 {P} is linked to Pak1
40. Pak1 -> Mapk8 (dashed line)
41. Pak1 -> Mapk14 (dashed line)
42. Pak1 -> Pxn (dashed line)
43. Pak1 -> Pak1
44. Pak1 -> Stmn1 (dashed line)
45. Pak1 -> (Mapk11, Mapk14, Mapk13, Mapk12) (dashed line)
46. Pak1 catalyses [Regulation of actin cytoskeleton]
47. Pak1 -> Ctnnb1
48. Pak1 is linked to Erbb2
49. Pak1 -> Egfr
50. (Mapk11, Mapk14, Mapk13, Mapk12) -> Eif4ebp1 (dashed line)
51. (Mapk11, Mapk14, Mapk13, Mapk12) -> Rela (dashed line)
52. (Mapk11, Mapk14, Mapk13, Mapk12) -> Myc (dashed line)
53. (Mapk11, Mapk14, Mapk13, Mapk12) -> (Mapk1, Mapk3) (dashed line)
54. (Mapk11, Mapk14, Mapk13, Mapk12) -> Fn1 (dashed line)
55. (Mapk11, Mapk14, Mapk13, Mapk12) -> Rs1 (dashed line)
56. (Mapk11, Mapk14, Mapk13, Mapk12) -> Msh2 (dashed line)
57. (Mapk11, Mapk14, Mapk13, Mapk12) -> Yap1 (dashed line)
58. (Mapk11, Mapk14, Mapk13, Mapk12) -> Stat3 (dashed line)
59. (Mapk11, Mapk14, Mapk13, Mapk12) -> Casp7 (dashed line)
60. (Mapk11, Mapk14, Mapk13, Mapk12) -> Mapk1
61. (Mapk11, Mapk14, Mapk13, Mapk12) -> Trp53
62. (Mapk11, Mapk14, Mapk13, Mapk12) -> (Mapk3, Mapk1) (dashed line)
63. (Mapk11, Mapk14, Mapk13, Mapk12) -> Rad51 (dashed line)
64. (Mapk11, Mapk14, Mapk13, Mapk12) -> Mmp2 (dashed line)
65. Rac1 -> Mapk (dashed line)
66. Rac1 -> Pik3r1
67. Rac1 -> Pck(s) (dashed line)
68. Rac1 -> Bax (dashed line)
69. Rac1 -> Mapk8 (dashed line)
70. Rac1 -> Mapk9 (dashed line)
71. Rac1 -> Itgb1 (dashed line)
72. Rac1 -> Pak1
73. Src is linked to Pak1
74. (Nfkb1, Nfkbia) -> Nfkbia {P}
75. (Nfkb1, Nfkbia) -> Nfkb1
76. Nfkbia {P} catalyses [Proteasome degradation]

Gene products (68): Stat5a, Ikbkb, Mapk11, Tek, Angpt1, Mapk3, Nck1, Fn1, Mapk14, Tnip1, Mapk1, Angptl1, Hras, Ptpn11, Rac1, Pik3ca, Mapk13, Stat3, Nfkb1, Pik3r1, Akt1, Chuk, Grb7, Bad, Ikbkg, Birc5, Pak1, Nos1, Trp53, Tnip3, Nfkbia, Bax, Yap1, Mapk12, Rs1, Tnip2, Dok2, Mapk8, Mapk9, Stmn1, Myc, Casp9, Sos1, Rad51, Src, Nras, Egfr, Eif4ebp1, Itgb1, Rasa1, Grb14, Ctnnb1, Tie1, Angpt4, Pxn, Msh2, Erbb2, Kras, Casp7, Rela, Foxo1, Angpt2, Grb2, Crk, Stat5b, Ptk2, Nos2, Mmp2

Small molecules: PIP3, PIP2

Pathway name: RAC1/PAK1/p38/MMP2 pathway
Mus musculus pathway, WikiPathways WP3303
This pathway was inferred from Homo sapiens pathway WP3303.gpml (WP3303_r137162) with a 97.0% conversion rate.
Classified as: ovarian cancer; cancer pathway; signaling pathway; disease pathway

Interplay of RAC1, p38 MAPK, PAK1 and MMP2 in cell signaling pathways downstream of TEK receptor activity related to tumor growth, angiogenesis, and cell proliferation. These processes are reduced in RAC1 inactivated models of ovarian cancer. Gonzalez-Villasana, et al. Clin Cancer Res, 2015.


Proteins on this pathway have targeted assays available via the CPTAC Assay Portal.

Linked pathways: Cell migration, survival and cell-cell interaction; Regulation of actin cytoskeleton; Proteasome degradation; Angiogenesis
Diagram labels: Nucleus
References:
- Gonzalez-Villasana V et al. (2015) Rac1/Pak1/p38/MMP-2 Axis Regulates Angiogenesis in Ovarian Cancer. Clin Cancer Res. PMID 25595279